L-lysine biosynthesis via DAP pathway in Qipengyuania algicida

Class: Amino-acid biosynthesis. Proteins placed by automatic annotation (unreviewed entries).

Sub-pathway: (S)-tetrahydrodipicolinate from L-aspartate
Step 1 of 4: aspartate kinase (EC 2.7.2.4). Genes: GRI58_04735 (A0A845AF69)
  L-aspartate + ATP = 4-phospho-L-aspartate + ADP [RHEA:23776]
Step 2 of 4: aspartate-semialdehyde dehydrogenase (EC 1.2.1.11). Genes: asd (GRI58_09410, A0A845AFL8)
  L-aspartate 4-semialdehyde + phosphate + NADP(+) = 4-phospho-L-aspartate + NADPH + H(+) [RHEA:24284]
Step 3 of 4: 4-hydroxy-tetrahydrodipicolinate synthase (EC 4.3.3.7). Genes: dapA (GRI58_09745, A0A845AHJ9)
  L-aspartate 4-semialdehyde + pyruvate = (2S,4S)-4-hydroxy-2,3,4,5-tetrahydrodipicolinate + H2O + H(+) [RHEA:34171]
Step 4 of 4: 4-hydroxy-tetrahydrodipicolinate reductase (EC 1.17.1.8). Genes: dapB (GRI58_11790, A0A845AGY8)
  (S)-2,3,4,5-tetrahydrodipicolinate + NADP(+) + H2O = (2S,4S)-4-hydroxy-2,3,4,5-tetrahydrodipicolinate + NADPH + H(+) [RHEA:35331]
  (S)-2,3,4,5-tetrahydrodipicolinate + NAD(+) + H2O = (2S,4S)-4-hydroxy-2,3,4,5-tetrahydrodipicolinate + NADH + H(+) [RHEA:35323]

Sub-pathway: LL-2,6-diaminopimelate from (S)-tetrahydrodipicolinate (succinylase route)
Step 1 of 3: 2,3,4,5-tetrahydropyridine-2,6-dicarboxylate N-succinyltransferase (EC 2.3.1.117). Genes: dapD (GRI58_13245, A0A845AJI1)
  (S)-2,3,4,5-tetrahydrodipicolinate + succinyl-CoA + H2O = (S)-2-succinylamino-6-oxoheptanedioate + CoA [RHEA:17325]
Step 3 of 3: succinyl-diaminopimelate desuccinylase (EC 3.5.1.18). Genes: dapE (GRI58_04870, A0A845AER2)
  N-succinyl-(2S,6S)-2,6-diaminopimelate + H2O = (2S,6S)-2,6-diaminopimelate + succinate [RHEA:22608]

Sub-pathway: DL-2,6-diaminopimelate from LL-2,6-diaminopimelate
Step 1 of 1: diaminopimelate epimerase (EC 5.1.1.7). Genes: dapF (GRI58_00515, A0A845AC99)
  (2S,6S)-2,6-diaminopimelate = meso-2,6-diaminopimelate [RHEA:15393]

Sub-pathway: L-lysine from DL-2,6-diaminopimelate
Step 1 of 1: diaminopimelate decarboxylase (EC 4.1.1.20). Genes: lysA (GRI58_08520, A0A845AGU3)
  meso-2,6-diaminopimelate + H(+) = L-lysine + CO2 [RHEA:15101]
